divinyl ether biosynthesis II

Organism: Zea mays Ki11
Source: MaizeGDB_E2P2_Ki11 E2P2 pathway table (computationally predicted pathway/genome database)

Identifier: PWY-5409
Pathway class: Fatty Acid Derivative Biosynthesis
Expected taxonomic range: Viridiplantae
Evidence in the reference record: computational

Summary (from the reference record of this pathway):
Divinyl ethers colneleic acid and colnelenic acid are known plant defense compounds, reported from a few solanaceae species including tomato, potato and tobacco. They are produced by the concerted activities of 9-lipoxygenase (9-LOX) and 9-divinyl ether synthase (9-DES) from linoleic acid and linolenic acid (divinyl ether biosynthesis I). In addition to these two well known divinyl ethers, divinyl ethers that are produced by 13-LOX and 13-DES have been reported from garlic.

Reactions in order:
1. linoleate + dioxygen => (13S)-HPODE (EC 1.13.11.12; LIPOXYGENASE-RXN)
   enzyme: linoleate 13S-lipoxygenase, encoded by Zm00030ab006360, Zm00030ab035080, Zm00030ab081220, Zm00030ab207350, Zm00030ab238470, Zm00030ab335990, Zm00030ab427560
2. (13S)-HPODE => etheroleate + H2O (EC 4.2.1.M18; RXN-8504)
   no enzyme is linked to this step in the database

Genes (7): Zm00030ab006360, Zm00030ab035080, Zm00030ab081220, Zm00030ab207350, Zm00030ab238470, Zm00030ab335990, Zm00030ab427560
